D-alanine biosynthesis in Arthrobacter glacialis

Class: Amino-acid biosynthesis. Proteins placed by automatic annotation (unreviewed entries).

Sub-pathway: D-alanine from L-alanine
Step 1 of 1: alanine racemase (EC 5.1.1.1). Genes: alr (CVS27_05895, A0A2S3ZYW0), alr (CVS27_02445, A0A2S3ZZW2)
  L-alanine = D-alanine [RHEA:20249]
